Organism: Gemmatimonas aurantiaca T-27. Proteins placed by automatic annotation (unreviewed entries).

Sub-pathway: lipid IV(A) from (3R)-3-hydroxytetradecanoyl-[acyl-carrier-protein] and UDP-N-acetyl-alpha-D-glucosamine
Step 2 of 6: UDP-3-O-acyl-N-acetylglucosamine deacetylase (EC 3.5.1.108); 3-hydroxyacyl-[acyl-carrier-protein] dehydratase (EC 4.2.1.59). Genes: lpxC (GAU_1588, C1A8S0)
  a UDP-3-O-[(3R)-3-hydroxyacyl]-N-acetyl-alpha-D-glucosamine + H2O = a UDP-3-O-[(3R)-3-hydroxyacyl]-alpha-D-glucosamine + acetate [RHEA:67816]
  a (3R)-hydroxyacyl-[ACP] = a (2E)-enoyl-[ACP] + H2O [RHEA:13097]
Step 6 of 6: tetraacyldisaccharide 4'-kinase (EC 2.7.1.130). Genes: lpxK (GAU_1593, C1A8S5)
  a lipid A disaccharide + ATP = a lipid IVA + ADP + H(+) [RHEA:67840]

Pathway: lipid IV(A) biosynthesis (glycolipid biosynthesis) in Gemmatimonas aurantiaca T-27.
